Pathway: Carbon fixation pathways in prokaryotes - Leifsonia shinshuensis
KEGG pathway lse00720
Organism: Leifsonia shinshuensis (Prokaryotes > Bacteria > Actinomycetota > Leifsonia)
Derived from the reference map by orthology, which does not show that the pathway is active here.
Only part of this genome's gene assignments is listed here.
Class: Metabolism > Energy metabolism

## Phosphate acetyltransferase-acetate kinase pathway, acetyl-CoA => acetate (module M00579, complete in this genome)
1) Acetyl-CoA <=> Acetyl phosphate. Acetyl-CoA + Orthophosphate <=> CoA + Acetyl phosphate (R00230, EC 2.3.1.8). Catalysed by phosphate acetyltransferase: F1C12_08675.
2) Acetyl phosphate <=> Acetate. ATP + Acetate <=> ADP + Acetyl phosphate (R00315, EC 2.7.2.1). Catalysed by acetate kinase: F1C12_08670.

## Reductive citrate cycle (Arnon-Buchanan cycle) (module M00173, partly present)
1) Acetyl-CoA => Pyruvate. Reaction R01196 or R10866.
2) Pyruvate => Phosphoenolpyruvate. Reaction R00199 or R00206.
3) Phosphoenolpyruvate => Oxaloacetate. Reaction R00345.
  Alternative to steps 2-3: Pyruvate => Oxaloacetate. ATP + Pyruvate + HCO3- <=> ADP + Orthophosphate + Oxaloacetate (R00344, EC 6.4.1.1). Catalysed by pyruvate carboxylase: F1C12_01265.
4) Oxaloacetate => (S)-Malate. (S)-Malate + NAD+ <=> Oxaloacetate + NADH + H+ (R00342, EC 1.1.1.37). Catalysed by malate dehydrogenase: F1C12_17170.
5) (S)-Malate <=> Fumarate. (S)-Malate <=> Fumarate + H2O (R01082, EC 4.2.1.2). Catalysed by fumarate hydratase, class II: F1C12_00300.
6) Fumarate <=> Succinate. Quinone + Succinate <=> Hydroquinone + Fumarate (R02164, EC 1.3.5.1). Catalysed by succinate dehydrogenase flavoprotein subunit: F1C12_08300; succinate dehydrogenase iron-sulfur subunit: F1C12_08305; succinate dehydrogenase cytochrome b subunit: sdhC (F1C12_08290); succinate dehydrogenase membrane anchor subunit: F1C12_08295.
7) Succinate => Succinyl-CoA. ATP + Succinate + CoA <=> ADP + Orthophosphate + Succinyl-CoA (R00405, EC 6.2.1.5). Catalysed by succinyl-CoA synthetase alpha subunit: sucD (F1C12_19845); succinyl-CoA synthetase beta subunit: sucC (F1C12_19840).
8) Succinyl-CoA => 2-Oxoglutarate. Reaction R01197.
9) 2-Oxoglutarate => Isocitrate. Isocitrate + NADP+ <=> 2-Oxoglutarate + CO2 + NADPH + H+ (R00267, EC 1.1.1.42). Catalysed by isocitrate dehydrogenase: F1C12_19935.
10) Isocitrate => cis-Aconitate. Isocitrate <=> cis-Aconitate + H2O (R01900, EC 4.2.1.3). Catalysed by aconitate hydratase: acnA (F1C12_01835).
11) cis-Aconitate => Citrate. Citrate <=> cis-Aconitate + H2O (R01325, EC 4.2.1.3). Catalysed by aconitate hydratase: acnA.
12) Citrate => (3S)-Citryl-CoA. Reaction R01322.
13) (3S)-Citryl-CoA => Oxaloacetate + Acetyl-CoA. Reaction R00354.

## Further reactions
  Acetoacetyl-CoA => Acetyl-CoA. 2 Acetyl-CoA <=> CoA + Acetoacetyl-CoA (R00238, EC 2.3.1.9). Catalysed by acetyl-CoA C-acetyltransferase: F1C12_11435, F1C12_13685, F1C12_19105.
  10-Formyltetrahydrofolate => 5,10-Methenyltetrahydrofolate. 5,10-Methenyltetrahydrofolate + H2O <=> 10-Formyltetrahydrofolate + H+ (R01655, EC 3.5.4.9). Catalysed by methylenetetrahydrofolate dehydrogenase (NADP+) / methenyltetrahydrofolate cyclohydrolase: F1C12_20080.
  5,10-Methenyltetrahydrofolate => 5,10-Methylenetetrahydrofolate. 5,10-Methylenetetrahydrofolate + NADP+ <=> 5,10-Methenyltetrahydrofolate + NADPH (R01220, EC 1.5.1.5). Catalysed by methylenetetrahydrofolate dehydrogenase (NADP+) / methenyltetrahydrofolate cyclohydrolase: F1C12_20080.
  5,10-Methylenetetrahydrofolate => 5-Methyltetrahydrofolate. 5-Methyltetrahydrofolate + NAD+ <=> 5,10-Methylenetetrahydrofolate + NADH + H+ (R07168, EC 1.5.1.54). Catalysed by methylenetetrahydrofolate reductase (NADH): F1C12_00995.
  Acetate => Acetyl-CoA. ATP + Acetate + CoA <=> AMP + Diphosphate + Acetyl-CoA (R00235, EC 6.2.1.1). Catalysed by acetyl-CoA synthetase: acs (F1C12_08540), acs (F1C12_11685).

## Modules complete in this genome
  Phosphate acetyltransferase-acetate kinase pathway, acetyl-CoA => acetate (M00579)
